Organism: Oryza sativa Kitaake
Source: MapMan bin assignment (PLAZA 5.0)

Genes assigned to this bin (1):
- OsKitaake07g142600

MapMan bin: Protein homeostasis > ubiquitin-proteasome system > ubiquitin-fold protein conjugation > ubiquitin conjugation (ubiquitylation) > ubiquitin-ligase E3 activities > RING-domain E3 ligase activities > RING-H2-class ligase activities > ubiquitin protein ligase (RIN)
Identifier: 19.2.2.1.4.3.3.5
Parent bin: Protein homeostasis > ubiquitin-proteasome system > ubiquitin-fold protein conjugation > ubiquitin conjugation (ubiquitylation) > ubiquitin-ligase E3 activities > RING-domain E3 ligase activities > RING-H2-class ligase activities
